Pathway: Fluorobenzoate degradation - Hydrogenobacter thermophilus
KEGG pathway hth00364
Organism: Hydrogenobacter thermophilus (Prokaryotes > Bacteria > Aquificota > Hydrogenobacter)
Genes are placed on KEGG's reference pathway by orthology. The organism may not use every step.
Class: Metabolism > Xenobiotics biodegradation and metabolism

[Reactions]
  5-Fluoromuconolactone => 2-Maleylacetate. 5-Fluoromuconolactone + H2O <=> 2-Maleylacetate + Hydrofluoric acid (R08120, EC 3.1.1.45). Catalysed by carboxymethylenebutenolidase: HTH_1817.
  4-Fluoromuconolactone => 2-Maleylacetate. 4-Fluoromuconolactone + H2O <=> 2-Maleylacetate + Hydrofluoric acid (R08121, EC 3.1.1.45). Catalysed by carboxymethylenebutenolidase: HTH_1817.
